Organism: Serratia oryzae. Proteins placed by automatic annotation (unreviewed entries).

Sub-pathway: sulfite from sulfate
Step 1 of 3: sulfate adenylyltransferase (EC 2.7.7.4). Genes: cysN (BMI79_12080, A0A1S8CI32), cysD (BMI79_12085, A0A1S8CIT0)
  sulfate + ATP + H(+) = adenosine 5'-phosphosulfate + diphosphate [RHEA:18133]
Step 2 of 3: adenylyl-sulfate kinase (EC 2.7.1.25). Genes: cysC (BMI79_12075, A0A1S8CK98)
  adenosine 5'-phosphosulfate + ATP = 3'-phosphoadenylyl sulfate + ADP + H(+) [RHEA:24152]
Step 3 of 3: phosphoadenylyl-sulfate reductase (thioredoxin) (EC 1.8.4.8). Genes: cysH (BMI79_12235, A0A1S8CI52)
  [thioredoxin]-disulfide + sulfite + adenosine 3',5'-bisphosphate + 2 H(+) = [thioredoxin]-dithiol + 3'-phosphoadenylyl sulfate [RHEA:11724]

Sub-pathway: hydrogen sulfide from sulfite (NADPH route)
Step 1 of 1: assimilatory sulfite reductase (NADPH) (EC 1.8.1.2). Genes: cysI (BMI79_12240, A0A1S8CIV8), cysJ (BMI79_12245, A0A1S8CJJ3)
  hydrogen sulfide + 3 NADP(+) + 3 H2O = sulfite + 3 NADPH + 4 H(+) [RHEA:13801]

Pathway: hydrogen sulfide biosynthesis (sulfur metabolism) in Serratia oryzae.
